1,6-anhydro-N-acetylmuramate degradation in Pedobacter petrophilus

Class: Amino-sugar metabolism. Proteins placed by automatic annotation (unreviewed entries).

Member: anhydro-N-acetylmuramic acid kinase (EC 2.7.1.170). Genes: anmK (GJU39_16390, A0A7K0G1F1)
  1,6-anhydro-N-acetyl-beta-muramate + ATP + H2O = N-acetyl-D-muramate 6-phosphate + ADP + H(+) [RHEA:24952]
